Organism: Devosia enhydra. Proteins placed by automatic annotation (unreviewed entries).

Sub-pathway: (S)-tetrahydrodipicolinate from L-aspartate
Step 1 of 4: aspartate kinase (EC 2.7.2.4). Genes: SAMN02983003_2964 (A0A1K2I092)
  L-aspartate + ATP = 4-phospho-L-aspartate + ADP [RHEA:23776]
Step 2 of 4: aspartate-semialdehyde dehydrogenase (EC 1.2.1.11). Genes: asd (SAMN02983003_2489, A0A1K2HZ18)
  L-aspartate 4-semialdehyde + phosphate + NADP(+) = 4-phospho-L-aspartate + NADPH + H(+) [RHEA:24284]
Step 3 of 4: 4-hydroxy-tetrahydrodipicolinate synthase (EC 4.3.3.7). Genes: dapA (SAMN02983003_0421, A0A1K2HT34), dapA (SAMN02983003_2814, A0A1K2HZZ2)
  L-aspartate 4-semialdehyde + pyruvate = (2S,4S)-4-hydroxy-2,3,4,5-tetrahydrodipicolinate + H2O + H(+) [RHEA:34171]
Step 4 of 4: 4-hydroxy-tetrahydrodipicolinate reductase (EC 1.17.1.8). Genes: dapB (SAMN02983003_2339, A0A1K2HYH5)
  (S)-2,3,4,5-tetrahydrodipicolinate + NADP(+) + H2O = (2S,4S)-4-hydroxy-2,3,4,5-tetrahydrodipicolinate + NADPH + H(+) [RHEA:35331]
  (S)-2,3,4,5-tetrahydrodipicolinate + NAD(+) + H2O = (2S,4S)-4-hydroxy-2,3,4,5-tetrahydrodipicolinate + NADH + H(+) [RHEA:35323]

Sub-pathway: LL-2,6-diaminopimelate from (S)-tetrahydrodipicolinate (succinylase route)
Step 1 of 3: 2,3,4,5-tetrahydropyridine-2,6-dicarboxylate N-succinyltransferase (EC 2.3.1.117). Genes: dapD (SAMN02983003_3581, A0A1K2I239)
  (S)-2,3,4,5-tetrahydrodipicolinate + succinyl-CoA + H2O = (S)-2-succinylamino-6-oxoheptanedioate + CoA [RHEA:17325]
Step 3 of 3: succinyl-diaminopimelate desuccinylase (EC 3.5.1.18). Genes: dapE (SAMN02983003_3582, A0A1K2I1Y0)
  N-succinyl-(2S,6S)-2,6-diaminopimelate + H2O = (2S,6S)-2,6-diaminopimelate + succinate [RHEA:22608]

Sub-pathway: DL-2,6-diaminopimelate from LL-2,6-diaminopimelate
Step 1 of 1: diaminopimelate epimerase (EC 5.1.1.7). Genes: dapF (SAMN02983003_2429, A0A1K2HYQ3)
  (2S,6S)-2,6-diaminopimelate = meso-2,6-diaminopimelate [RHEA:15393]

Sub-pathway: L-lysine from DL-2,6-diaminopimelate
Step 1 of 1: diaminopimelate decarboxylase (EC 4.1.1.20). Genes: lysA (SAMN02983003_2903, A0A1K2I028)
  meso-2,6-diaminopimelate + H(+) = L-lysine + CO2 [RHEA:15101]

Pathway: L-lysine biosynthesis via DAP pathway (amino-acid biosynthesis) in Devosia enhydra.
